Phosphatidylcholine biosynthesis in Orchesella cincta

Class: Phospholipid metabolism. Proteins placed by automatic annotation (unreviewed entries).

Other members. Genes: Ocin01_02089 (A0A1D2NH47)
